Cellular respiration > oxidative phosphorylation > ATP synthase complex > assembly > chaperone (ATP10)
Carica papaya, MapMan bin assignment (PLAZA 5.0)

Identifier: 2.4.6.3.1
Parent bin: Cellular respiration > oxidative phosphorylation > ATP synthase complex > assembly

Genes assigned to this bin (1):
- Cpa.g.sc2403.1
